One subsystem of EMBL GEMs Nitrosomonas halophila Nm1, a genome-scale metabolic model of Nitrosomonas halophila Nm1: 11 reactions and 8 genes.
The model file names no subsystems; reactions are grouped by the subsystem or pathway that their identifiers have in BiGG, VMH, KEGG or MetaCyc, so a group may be only a fragment of its pathway.

- ATP + Formate + 5,6,7,8-Tetrahydrofolate -> 10-Formyltetrahydrofolate + ADP + Phosphate in the cytosol. Formate-tetrahydrofolate ligase (EC 6.3.4.3), encoded by WP_090415184.1.
- H2O + 5,10-Methenyltetrahydrofolate <-> 10-Formyltetrahydrofolate + H+ in the cytosol. Methenyltetrahydrofolate cyclohydrolase (EC 3.5.4.9), encoded by WP_090414391.1 or WP_090415184.1.
- Glycolaldehyde + H2O + NAD+ -> Glycolate + 2 H+ + NADH in the cytosol. Glycolaldehyde dehydrogenase (EC 1.2.1.21), no gene assigned.
- ATP + 2 Amino 4 hydroxy 6 hydroxymethyl 7 8 dihydropteridine -> AMP + H+ + 2 Amino 4 hydroxy 6 hydroxymethyl 7 8 dihydropteridine diphosphate in the cytosol. 2-amino-4-hydroxy-6-hydroxymethyldihydropteridine diphosphokinase, encoded by WP_090412118.1.
- 4-Aminobenzoate + 2 Amino 4 hydroxy 6 hydroxymethyl 7 8 dihydropteridine diphosphate -> Dihydropteroate + Diphosphate in the cytosol. Dihydropteroate synthase (EC 2.5.1.15), encoded by WP_090413883.1.
- 5,10-Methylenetetrahydrofolate + NADP+ <-> 5,10-Methenyltetrahydrofolate + NADPH in the cytosol. Methylenetetrahydrofolate dehydrogenase (NADP) (EC 1.5.1.5), encoded by WP_090414391.1.
- H2O + 5,10-Methenyltetrahydrofolate -> 5-Formyltetrahydrofolate + H+ in the cytosol. Tetrahydrofolate aminomethyltransferase (EC 2.1.2.10), encoded by WP_090411297.1.
- 5-Formyltetrahydrofolate + ATP -> ADP + 5,10-Methenyltetrahydrofolate + Phosphate in the cytosol. 5 formethyltetrahydrofolate cyclo ligase (EC 6.3.3.2), encoded by WP_090412092.1.
- 2 H+ + 5,10-Methylenetetrahydrofolate + NADPH -> 5-Methyltetrahydrofolate + NADP+ in the cytosol. 5 10 methylenetetrahydrofolatereductase  NADPH (EC 1.5.1.20), encoded by WP_090412367.1.
- 7,8-Dihydrofolate + NADP+ <-> NADPH + Folate in the cytosol. Dihydrofolate reductase, encoded by WP_090410896.1.
- NADPH + Folate -> 7,8-Dihydrofolate + NADP+ in the cytosol. Folate reductase (EC 1.5.1.3), encoded by WP_090410896.1.

Subsystem: Folate Metabolism